Organism: Homo sapiens

Components:
- TMEM169 (Transmembrane protein 169, UniProt Q96HH4)
- FICD (Protein adenylyltransferase FICD, UniProt Q9BVA6)
- ATP23 (Mitochondrial inner membrane protease ATP23 homolog, UniProt Q9Y6H3)

hu.MAP: huMAP3_00439.1
Evidence: machine learning method evidence used in automatic assertion (ECO:0008004)

Complex: Predicted complex ATP23-FICD-TMEM169
Complex Portal accession: CPX-15902